# TRAIP
Organism: Homo sapiens

Predicted complexes listed under this subunit:
NPHP1, TRAIP [hu.MAP3]
NPHP1, RPGRIP1L, TRAIP [hu.MAP3]